Organism: Yersinia ruckeri. Proteins placed by automatic annotation (unreviewed entries).

Sub-pathway: 1-deoxy-D-xylulose 5-phosphate from D-glyceraldehyde 3-phosphate and pyruvate
Step 1 of 1: 1-deoxy-D-xylulose-5-phosphate synthase (EC 2.2.1.7). Genes: b0420 (NCTC10476_01196, A0A085U583)
  D-glyceraldehyde 3-phosphate + pyruvate + H(+) = 1-deoxy-D-xylulose 5-phosphate + CO2 [RHEA:12605]

Pathway: 1-deoxy-D-xylulose 5-phosphate biosynthesis (metabolic intermediate biosynthesis) in Yersinia ruckeri.
